Transport, Outer Membrane in Pseudomonas kuykendallii NRRL B 59562
Subsystem of EMBL GEMs Pseudomonas kuykendallii NRRL B 59562, a genome-scale metabolic model of Pseudomonas kuykendallii NRRL B 59562. It holds 25 reactions and 10 genes.
The model file names no subsystems; reactions are grouped by the subsystem or pathway that their identifiers have in BiGG, VMH, KEGG or MetaCyc, so a group may be only a fragment of its pathway.

1. 3,4DHBZt2 (3_4DHBZt2)
   3,4-Dihydroxybenzoate [extracellular space] <-> 3,4-Dihydroxybenzoate [periplasm]
   Genes: WP_090224426.1

2. 3OXOADPt LPAREN ex RPAREN (3OXOADPt_ex)
   3-Oxoadipate [extracellular space] <-> 3-Oxoadipate [periplasm]

3. 4-Hydroxybenzoate transport (extracellular) (4HBZtex)
   4-Hydroxybenzoate [extracellular space] <-> 4-Hydroxybenzoate [periplasm]
   Genes: WP_090226776.1

4. Arsenate transporter (extracellular to periplasm) (ASO4tex)
   Arsenate [extracellular space] <-> Arsenate [periplasm]
   Genes: WP_090226776.1

5. Benzoate transport via diffusion (extracellular to periplasm) (BZtex)
   Benzoate [extracellular space] <-> Benzoate [periplasm]
   Genes: WP_090226776.1

6. CHOLS LPAREN ex RPAREN (CHOLS_ex)
   Choline sulfate [extracellular space] <-> Choline sulfate [periplasm]
   Genes: WP_090228143.1

7. Deoxycytidine transport via diffusion (extracellular to periplasm) (DCYTtex)
   Deoxycytidine [extracellular space] <-> Deoxycytidine [periplasm]

8. Fatty acid (dodecanoate) transport via facilitated irreversible diffusion (extracellular to periplasm) (DDCAtexi)
   Dodecanoate (n-C12:0) [extracellular space] -> Dodecanoate (n-C12:0) [periplasm]
   Genes: WP_090226725.1 or WP_090227725.1

9. Fe-enterobactin transport via ton system (extracellular) (FEENTERtonex)
   Fe-enterobactin [extracellular space] + H+ [periplasm] -> H+ [cytosol] + Fe-enterobactin [periplasm]

10. Guanine transport via diffusion (extracellular to periplasm) (GUAtex)
   Guanine [extracellular space] <-> Guanine [periplasm]
   Genes: WP_090226776.1

11. Hexadecanoate transport via facilitated irreversible diffusion (extracellular to periplasm) (HDCAtexi)
   Hexadecanoate (n-C16:0) [extracellular space] -> Hexadecanoate (n-C16:0) [periplasm]
   Genes: WP_090226725.1 or WP_090227725.1

12. Hexadecenoate transport via facilitated irreversible diffusion (extracellular to periplasm) (HDCEAtexi)
   Hexadecenoate (n-C16:1) [extracellular space] -> Hexadecenoate (n-C16:1) [periplasm]
   Genes: WP_090226725.1 or WP_090227725.1

13. Isobutyrate transport via diffusion (extracellular to periplasm) (IBTtex)
   Isobutyrate [extracellular space] <-> Isobutyrate [periplasm]
   Genes: WP_090226776.1

14. KDO(2)-lipid IV A transport via vector (periplasm to extracellular) (K2L4Atex)
   KDO(2)-lipid IV(A) [periplasm] -> KDO(2)-lipid IV(A) [extracellular space]

15. Octadecanoate transport via facilitated irreversible diffusion (extracellular to periplasm) (OCDCAtexi)
   Octadecanoate (n-C18:0) [extracellular space] -> Octadecanoate (n-C18:0) [periplasm]
   Genes: WP_090226725.1 or WP_090227725.1

16. Octadecenoate (n-C18:1) transport via facilitated irreversible diffusion (extracellular to periplasm) (OCDCEAtexi)
   Octadecenoate (n-C18:1) [extracellular space] -> Octadecenoate (n-C18:1) [periplasm]
   Genes: WP_090226725.1 or WP_090227725.1

17. Oxalate:Formate antiporter (extracellular to periplasm) (OXFOtex)
   Oxalate [extracellular space] <-> Oxalate [periplasm]
   Genes: WP_090226776.1

18. Propanol transport via diffusion (extracellular to periplasm) (PPOHtex)
   1-Propanol [extracellular space] <-> 1-Propanol [periplasm]
   Genes: WP_090226776.1

19. Toluene  outer membrane porin transport (TOLtex)
   Toluene [extracellular space] <-> Toluene [periplasm]
   Genes: WP_090226776.1

20. Tetradecanoate transport via facilitated irreversible diffusion (extracellular to periplasm) (TTDCAtexi)
   Tetradecanoate (n-C14:0) [extracellular space] -> Tetradecanoate (n-C14:0) [periplasm]
   Genes: WP_090226725.1 or WP_090227725.1

21. Tetradecenoate transport via facilitated irreversible diffusion (extracellular to periplasm) (TTDCEAtexi)
   Tetradecenoate (n-C14:1) [extracellular space] -> Tetradecenoate (n-C14:1) [periplasm]
   Genes: WP_090226725.1 or WP_090227725.1

22. Novobiocin transport via diffusion (extracellular to periplasm) (NOVBCNtex)
   Novobiocin [extracellular space] <-> Novobiocin [periplasm]
   Genes: none (spontaneous)

23. Novobiocin transport via TolC system (NOVBCNtpp)
   H+ [periplasm] + Novobiocin [periplasm] -> H+ [cytosol] + Novobiocin [extracellular space]
   Genes: (WP_090224492.1 and WP_090224620.1 and WP_090227869.1) or (WP_090224619.1 and WP_090224620.1 and WP_090225824.1) or (WP_090224620.1 and WP_090225824.1 and WP_090227869.1)

24. Rifampin transport via diffusion (extracellular to periplasm) (RFAMPtex)
   Rifampin [extracellular space] <-> Rifampin [periplasm]
   Genes: none (spontaneous)

25. Rifampin transport via TolC system (RFAMPtpp)
   H+ [periplasm] + Rifampin [periplasm] -> H+ [cytosol] + Rifampin [extracellular space]
   Genes: (WP_090224492.1 and WP_090224620.1 and WP_090227869.1) or (WP_090224619.1 and WP_090224620.1 and WP_090225824.1) or (WP_090224620.1 and WP_090225824.1 and WP_090227869.1)